A KEGG organism pathway
Organism: Streptomyces cyanogenus (Prokaryotes > Bacteria > Actinomycetota > Streptomyces)
Genes are placed on KEGG's reference pathway by orthology. The organism may not use every step.

Reaction sequence 1
Step 1: 5-Phospho-alpha-D-ribose 1-diphosphate <=> 1-(5-Phospho-D-ribosyl)-ATP. 1-(5-Phospho-D-ribosyl)-ATP + Diphosphate <=> ATP + 5-Phospho-alpha-D-ribose 1-diphosphate (R01071, EC 2.4.2.17). Catalysed by ATP phosphoribosyltransferase: hisG (S1361_08000).
Step 2: 1-(5-Phospho-D-ribosyl)-ATP => Phosphoribosyl-AMP. 1-(5-Phospho-D-ribosyl)-ATP + H2O <=> Phosphoribosyl-AMP + Diphosphate (R04035, EC 3.6.1.31). Catalysed by phosphoribosyl-ATP pyrophosphohydrolase: hisE1 (S1361_08005).
Step 3: Phosphoribosyl-AMP => 5-(5-Phospho-D-ribosylaminoformimino)-1-(5-phosphoribosyl)-imidazole-4-carboxamide. Phosphoribosyl-AMP + H2O <=> 5-(5-Phospho-D-ribosylaminoformimino)-1-(5-phosphoribosyl)-imidazole-4-carboxamide (R04037, EC 3.5.4.19). Catalysed by phosphoribosyl-AMP cyclohydrolase: S1361_11270.
Step 4: 5-(5-Phospho-D-ribosylaminoformimino)-1-(5-phosphoribosyl)-imidazole-4-carboxamide <=> N-(5'-Phospho-D-1'-ribulosylformimino)-5-amino-1-(5''-phospho-D-ribosyl)-4-imidazolecarboxamide (R04640, EC 5.3.1.16). Catalysed by phosphoribosyl isomerase A: priA2 (S1361_11300).
Step 5: N-(5'-Phospho-D-1'-ribulosylformimino)-5-amino-1-(5''-phospho-D-ribosyl)-4-imidazolecarboxamide => D-erythro-1-(Imidazol-4-yl)glycerol 3-phosphate. N-(5'-Phospho-D-1'-ribulosylformimino)-5-amino-1-(5''-phospho-D-ribosyl)-4-imidazolecarboxamide + L-Glutamine <=> D-erythro-1-(Imidazol-4-yl)glycerol 3-phosphate + 1-(5'-Phosphoribosyl)-5-amino-4-imidazolecarboxamide + L-Glutamate (R04558, EC 4.3.2.10). Catalysed by imidazole glycerol-phosphate synthase subunit HisF: hisF (S1361_11290); imidazole glycerol-phosphate synthase subunit HisH: hisH (S1361_11305).
Step 6: D-erythro-1-(Imidazol-4-yl)glycerol 3-phosphate => 3-(Imidazol-4-yl)-2-oxopropyl phosphate. D-erythro-1-(Imidazol-4-yl)glycerol 3-phosphate <=> 3-(Imidazol-4-yl)-2-oxopropyl phosphate + H2O (R03457, EC 4.2.1.19). Catalysed by imidazoleglycerol-phosphate dehydratase: hisB (S1361_11315).
Step 7: 3-(Imidazol-4-yl)-2-oxopropyl phosphate <=> L-Histidinol phosphate. L-Histidinol phosphate + 2-Oxoglutarate <=> 3-(Imidazol-4-yl)-2-oxopropyl phosphate + L-Glutamate (R03243, EC 2.6.1.9). Catalysed by histidinol-phosphate aminotransferase: cobD1 (S1361_10200), hisC (S1361_11320), pat2 (S1361_19820).
Step 8: L-Histidinol phosphate => L-Histidinol. L-Histidinol phosphate + H2O <=> L-Histidinol + Orthophosphate (R03013, EC 3.1.3.15). Catalysed by histidinol-phosphatase: hisN1 (S1361_00590), hisN2 (S1361_01285), hisN3 (S1361_25815).
Step 9: L-Histidinol => L-Histidinal. L-Histidinol + NAD+ <=> L-Histidinal + NADH + H+ (R03012, EC 1.1.1.23). Catalysed by histidinol dehydrogenase: hisD (S1361_11325).
Step 10: L-Histidinal => L-Histidine. L-Histidinal + H2O + NAD+ <=> L-Histidine + NADH + H+ (R01163, EC 1.1.1.23). Catalysed by histidinol dehydrogenase: hisD.

Reaction sequence 2 (genes listed for only part of it)
Step 1: L-Glutamate + L-Cysteine => gamma-L-Glutamyl-L-cysteine. ATP + L-Glutamate + L-Cysteine <=> ADP + Orthophosphate + gamma-L-Glutamyl-L-cysteine (R00894, EC 6.3.2.2). Catalysed by glutamate---cysteine ligase: gshA (S1361_34735).
Step 2: New starting compound: L-Histidine => Hercynine. L-Histidine + 3 S-Adenosyl-L-methionine + H+ <=> Hercynine + 3 S-Adenosyl-L-homocysteine (R01169, EC 2.1.1.44). Catalysed by L-histidine Nalpha-methyltransferase: egtD (S1361_34720).
Step 3: gamma-L-Glutamyl-L-cysteine + Hercynine => gamma-L-Glutamyl-S-(hercyn-2-yl)-L-cysteine S-oxide. Hercynine + gamma-L-Glutamyl-L-cysteine + Oxygen <=> gamma-L-Glutamyl-S-(hercyn-2-yl)-L-cysteine S-oxide + H2O (R11013, EC 1.14.99.50). Catalysed by gamma-glutamyl hercynylcysteine S-oxide synthase: egtB (S1361_34730).
Step 4: gamma-L-Glutamyl-S-(hercyn-2-yl)-L-cysteine S-oxide => S-(Hercyn-2-yl)-L-cysteine S-oxide. gamma-L-Glutamyl-S-(hercyn-2-yl)-L-cysteine S-oxide + H2O <=> S-(Hercyn-2-yl)-L-cysteine S-oxide + L-Glutamate (R11021, EC 3.5.1.118). Catalysed by gamma-glutamyl hercynylcysteine S-oxide hydrolase: egtC (S1361_34725).
Step 5: S-(Hercyn-2-yl)-L-cysteine S-oxide => Ergothioneine. Reaction R11023. No gene is listed for this step.

Reaction sequence 3 (genes listed for only part of it)
Step 1: L-Histidine => Urocanate. L-Histidine <=> Urocanate + Ammonia (R01168, EC 4.3.1.3). Catalysed by histidine ammonia-lyase: hutH (S1361_24620).
Step 2: Urocanate => 4-Imidazolone-5-propanoate. 4-Imidazolone-5-propanoate <=> Urocanate + H2O (R02914, EC 4.2.1.49). Catalysed by urocanate hydratase: hutU (S1361_16525).
Step 3: 4-Imidazolone-5-propanoate => N-Formimino-L-glutamate. 4-Imidazolone-5-propanoate + H2O <=> N-Formimino-L-glutamate (R02288, EC 3.5.2.7). Catalysed by imidazolonepropionase: hutI (S1361_16510).
Step 4: N-Formimino-L-glutamate => N-Formyl-L-glutamate. Reaction R02286. No gene is listed for this step.
Step 5: N-Formyl-L-glutamate => L-Glutamate. Reaction R00525. No gene is listed for this step.

Further reactions
  Imidazole-4-acetaldehyde => Imidazole-4-acetate. Imidazole-4-acetaldehyde + NAD+ + H2O <=> Imidazole-4-acetate + NADH + H+ (R04065, EC 1.2.1.3). Catalysed by aldehyde dehydrogenase (NAD+): ald1 (S1361_01585), alkH (S1361_03365), S1361_09435, geoB1 (S1361_12840), yfmT (S1361_21955), aldA (S1361_24525).
  N-Methylhistamine => Methylimidazole acetaldehyde. N-Methylhistamine + H2O + Oxygen <=> Methylimidazole acetaldehyde + Ammonia + Hydrogen peroxide (R04674, EC 1.4.3.4). Catalysed by monoamine oxidase: rebO (S1361_18115).

This pathway is Histidine metabolism - Streptomyces cyanogenus.
KEGG pathway scyg00340
Class: Metabolism > Amino acid metabolism

Modules complete in this genome
  Histidine biosynthesis, PRPP => histidine (M00026)
